Nonribosomal peptide structures - Candidatus Koribacter versatilis
KEGG pathway aba01054
Organism: Candidatus Koribacter versatilis (Prokaryotes > Bacteria > Acidobacteriota > Korobacter)
Genes are placed on KEGG's reference pathway by orthology. The organism may not use every step.
Class: Metabolism > Metabolism of terpenoids and polyketides

Genes:
* Acid345_4593: Aspartate racemase [K01779; EC 5.1.1.13]
